# Protein biosynthesis > ribosome biogenesis > large ribosomal subunit (LSU) > LSU processome > pre-60S ribosomal subunit nuclear assembly > assembly factor (NOP16)

Organism: Schrenkiella parvula
Source: MapMan bin assignment (PLAZA 5.0)

Genes assigned to this bin (1):
- Sp1g01860

Identifier: 17.1.2.2.1.6
Parent bin: Protein biosynthesis > ribosome biogenesis > large ribosomal subunit (LSU) > LSU processome > pre-60S ribosomal subunit nuclear assembly
